IMP biosynthesis via salvage pathway in Amycolatopsis sulphurea

Class: Purine metabolism. Proteins placed by automatic annotation (unreviewed entries).

Sub-pathway: IMP from hypoxanthine
Step 1 of 1: hypoxanthine phosphoribosyltransferase (EC 2.4.2.8). Genes: ATK36_3932 (A0A2A9FEG2)
  IMP + diphosphate = hypoxanthine + 5-phospho-alpha-D-ribose 1-diphosphate [RHEA:17973]
  GMP + diphosphate = guanine + 5-phospho-alpha-D-ribose 1-diphosphate [RHEA:25424]
